A KEGG organism pathway
Organism: Brassica oleracea (wild cabbage) (Eukaryotes > Plants > Eudicots > Mustard family)
Genes are placed on KEGG's reference pathway by orthology. The organism may not use every step.

Genes
106298302: cyclin-dependent kinase D-2 [K02202; EC 2.7.11.22, 2.7.11.23]
106299323: cyclin-dependent kinase D-1 [K02202; EC 2.7.11.22, 2.7.11.23]
106309730: cyclin-dependent kinase D-3 [K02202; EC 2.7.11.22, 2.7.11.23]
106310652: cyclin-dependent kinase D-3 [K02202; EC 2.7.11.22, 2.7.11.23]
106295016: DNA polymerase epsilon catalytic subunit A isoform X1 [K02324; EC 2.7.7.7]
106331643: DNA polymerase epsilon subunit 2 isoform X1 [K02325; EC 2.7.7.7]
106332033: DNA polymerase epsilon subunit 3-like [K02326; EC 2.7.7.7]
106342412: DNA polymerase epsilon subunit 3 [K02326; EC 2.7.7.7]
106335644: DNA polymerase delta catalytic subunit [K02327; EC 2.7.7.7]
106339396: DNA polymerase delta subunit 2 [K02328]
106295097: DNA polymerase I A [K02335; EC 2.7.7.7]
106295508: DNA polymerase I B [K02335; EC 2.7.7.7]
106323587: DNA-directed RNA polymerase II subunit 1-like [K03006; EC 2.7.7.6]
106334095: DNA-directed RNA polymerase II subunit 1 [K03006; EC 2.7.7.6]
106293445: DNA-directed RNA polymerases I, II, and III subunit RPABC5 [K03007]
106299979: DNA-directed RNA polymerase subunit 10-like protein [K03007]
106310033: DNA-directed RNA polymerases I, II, and III subunit RPABC5 [K03007]
106337897: uncharacterized protein LOC106337897 [K03007]
106310245: DNA-directed RNA polymerases II, IV and V subunit 11 [K03008]
106341897: DNA-directed RNA polymerases II, IV and V subunit 11-like isoform X1 [K03008]
106306208: DNA-directed RNA polymerase II subunit 2 [K03010; EC 2.7.7.6]
106337800: DNA-directed RNA polymerase II subunit 2-like [K03010; EC 2.7.7.6]
106301164: DNA-directed RNA polymerases II, IV and V subunit 3 [K03011]
106316045: DNA-directed RNA polymerases II, IV and V subunit 3 [K03011]
106293279: DNA-directed RNA polymerase II subunit 4-like [K03012]
106313068: DNA-directed RNA polymerase II subunit 4 [K03012]
106317252: DNA-directed RNA polymerase II subunit 4-like [K03012]
106321569: DNA-directed RNA polymerase II subunit 4-like [K03012]
106325086: DNA-directed RNA polymerases IV and V subunit 4 isoform X1 [K03012]
106325387: DNA-directed RNA polymerase II subunit 4 [K03012]
106294099: DNA-directed RNA polymerases II and IV subunit 5A-like [K03013]
106308212: DNA-directed RNA polymerase V subunit 5A [K03013]
106331469: DNA-directed RNA polymerases II and IV subunit 5A [K03013]
106333871: DNA-directed RNA polymerases II and IV subunit 5A-like isoform X1 [K03013]
106335299: DNA-directed RNA polymerase subunit 5-like protein 1 isoform X1 [K03013]
106337268: DNA-directed RNA polymerases IV and V subunit 5B [K03013]
106337759: DNA-directed RNA polymerase V subunit 5C [K03013]
106319100: DNA-directed RNA polymerases II, IV and V subunit 6A-like [K03014]
106339793: DNA-directed RNA polymerases II, IV and V subunit 6A [K03014]
106315062: DNA-directed RNA polymerase II subunit 7 [K03015]
106324954: DNA-directed RNA polymerase II subunit 7 [K03015]
106333708: DNA-directed RNA polymerase II subunit RPB7-like isoform X1 [K03015]
106309990: DNA-directed RNA polymerases II, IV and V subunit 8B [K03016]
106296215: DNA-directed RNA polymerases II, IV and V subunit 9B [K03017]
106310132: DNA-directed RNA polymerases II, IV and V subunit 9B-like [K03017]
106317647: DNA-directed RNA polymerases II, IV and V subunit 9A-like [K03017]
106320080: probable RNA polymerase II transcription factor B subunit 1-1 [K03141]
106307591: general transcription factor IIH subunit 2 [K03142]
106292700: general transcription factor IIH subunit 3 [K03143]
106325608: general transcription factor IIH subunit 4 [K03144]
106298435: DNA polymerase delta subunit 3 [K03504]
106343112: DNA polymerase delta subunit 4 [K03505]
106292944: chromatin accessibility complex protein 1 isoform X1 [K03506; EC 2.7.7.7]
106311433: DNA polymerase epsilon subunit 4-like [K03506; EC 2.7.7.7]
106316076: RING-box protein 1a-like [K03868; EC 2.3.2.32]
106325067: RING-box protein 1a-like [K03868; EC 2.3.2.32]
106332287: RING-box protein 1a [K03868; EC 2.3.2.32]
106303199: cyclin-H1-1-like [K06634]
106315596: cyclin-H1-1 [K06634]
106324772: cyclin-H1-1 isoform X1 [K06634]
106304380: LOW QUALITY PROTEIN: replication protein A 70 kDa DNA-binding subunit D [K07466]
106306133: replication protein A 70 kDa DNA-binding subunit A [K07466]
106306439: replication protein A 70 kDa DNA-binding subunit E [K07466]
106313709: replication protein A 70 kDa DNA-binding subunit D [K07466]
106327187: replication protein A 70 kDa DNA-binding subunit C isoform X1 [K07466]
106331731: replication protein A 70 kDa DNA-binding subunit B [K07466]
106322698: DNA damage-binding protein 2 [K10140]
106295200: DNA excision repair protein ERCC-8 [K10570]
106306826: cullin-4 [K10609]
106318912: cullin-4 [K10609]
106327743: cullin-4-like [K10609]
106336355: DNA damage-binding protein 1b [K10610]
106326050: replication factor A3 [K10740]
106327509: replication factor C subunit 1 [K10754]
106295051: replication factor C subunit 4 [K10755]
106310955: replication factor C subunit 4-like isoform X1 [K10755]
106318763: replication factor C subunit 2 [K10755]
106299956: replication factor C subunit 5 [K10756]
106303639: replication factor C subunit 3-like [K10756]
106324668: replication factor C subunit 3 [K10756]
106324839: replication factor C subunit 5 [K10756]
106327910: xeroderma pigmentosum group C-complementing protein [K10838]
106296460: ubiquitin receptor RAD23d [K10839]
106305786: protein CHROMATIN REMODELING 8 [K10841]
106303439: uncharacterized protein LOC106303439 [K10842]
106331990: CDK-activating kinase assembly factor MAT1-like [K10842]
106342010: DNA repair helicase XPB1 [K10843; EC 5.6.2.4]
106312075: DNA repair helicase UVH6 [K10844; EC 5.6.2.3]
106293750: general transcription factor IIH subunit 5 [K10845]
106310311: uncharacterized protein LOC106310311 [K10845]
106305872: DNA excision repair protein ERCC-5 [K10846]
106341794: DNA repair endonuclease UVH1 [K10848; EC 3.1.-.-]
106292652: DNA excision repair protein ERCC-1 [K10849]
106296245: UV-stimulated scaffold protein A [K23720]

Name of this pathway: Nucleotide excision repair - Brassica oleracea (wild cabbage)
KEGG pathway boe03420
Class: Genetic Information Processing > Replication and repair
